EMBL GEMs Ferrimonas senticii DSM 18821: Nucleotides
Organism: Ferrimonas senticii DSM 18821
3 reactions and 3 genes.
The model file names no subsystems; reactions are grouped by the subsystem or pathway that their identifiers have in BiGG, VMH, KEGG or MetaCyc, so a group may be only a fragment of its pathway.

reaction | equation | compartment | EC | gene rule | PMID
Adenylate kinase | CMP + CTP <-> 2 CDP | cytosol | - | WP_028117545.1 | -
Adenylate kinase | CTP + DCMP <-> CDP + DCDP | cytosol | - | WP_028117545.1 | -
Sulfate adenylyltransferase | ATP + H+ + Sulfate -> Adenosine 5'-phosphosulfate + Diphosphate | cytosol | 2.7.7.4 | WP_028116292.1 and WP_035387135.1 | -

Genes: WP_028117545.1, WP_028116292.1, WP_035387135.1